Organism: Micromonas pusilla CCMP1545
Source: MpusillaCyc enzyme list, placed on PMN pathways by enzyme name (computationally predicted pathway/genome database)

Reaction steps:
1. protoheme + 3 dioxygen + 6 reduced ferredoxin [iron-sulfur] cluster + 8 H+ => biliverdin-IX-α + Fe2+ + carbon monoxide + 6 oxidized ferredoxin [iron-sulfur] cluster + 3 H2O (EC 1.14.15.20)
   enzyme: heme oxygenase, encoded by MICPUC2.PM.C_170030, GM1.6414_G
2. biliverdin-IX-α + 2 reduced ferredoxin [iron-sulfur] cluster + 2 H+ => (3Z)-phytochromobilin + 2 oxidized ferredoxin [iron-sulfur] cluster (EC 1.3.7.4)
   no enzyme is linked to this step in the database
3. (3Z)-phytochromobilin => (3E)-phytochromobilin (EC 5.2.1)
   no enzyme is linked to this step in the database

Genes (2): MICPUC2.PM.C_170030, GM1.6414_G

Pathway name: phytochromobilin biosynthesis

Identifier: PWY-7170
Pathway class: Cofactor, Carrier, and Vitamin Biosynthesis
Linked pathways: protoheme -> heme b biosynthesis I (aerobic)
Evidence in the reference record: experimental
References: PMID 16428602

Summary (from the reference record of this pathway):
Phytochromes are photoreceptors that respond to red and far-red light in photosynthetic organisms. Phytochromes are dimeric proteins with each monomer covalently attached with a bilin chromophore [PMID 16387836, 20534495]. The plant bilin chromophore (3E)-phytochromobilin is synthesized from heme in the chloroplast. The assembly of phytochrome occurs in the cytoplasm. The committed step in phytochromobilin biosynthesis is catalyzed by heme oxygenase (HO). Although HOs with other regiospecificities were known from bacteria and insects, the Arabidopsis HOs were shown to only produce biliverdin (BV) IXalpha isomer from heme [PMID 19860740]. BV is subsequently reduced in plants to (3Z)- and (3E)-phytochromobilin [PMID 7744741]. It's not clear whether the isomerization of (3Z) to (3E)-phytochromobilin is enzyme catalyzed or spontaneous. Different BV reductases with unique double bond specificities found in different organisms divert BV to distinct end products, such as bilirubin in mammals, phycocyanobilin and phycoerythrobilin in cyanobacteria and red algae, and phytochromobilin in plants and green algae [PMID 11283349].
